Organism: Lotus japonicus
Source: MapMan bin assignment (PLAZA 5.0)

Genes assigned to this bin (1):
- Lj5g0009066

MapMan bin: Coenzyme metabolism > tetrahydrofolate metabolism > p-aminobenzoate biosynthesis > aminodeoxychorismate synthase
Identifier: 7.5.1.1
Parent bin: Coenzyme metabolism > tetrahydrofolate metabolism > p-aminobenzoate biosynthesis
